Organism: Micromonospora chaiyaphumensis. Proteins placed by automatic annotation (unreviewed entries).

Sub-pathway: N(2)-acetyl-L-ornithine from L-glutamate
Step 1 of 4: amino-acid N-acetyltransferase (EC 2.3.1.1); glutamate N-acetyltransferase (EC 2.3.1.35). Genes: argJ (GA0070214_105426, A0A1C4XEC3)
  L-glutamate + acetyl-CoA = N-acetyl-L-glutamate + CoA + H(+) [RHEA:24292]
  N(2)-acetyl-L-ornithine + L-glutamate = N-acetyl-L-glutamate + L-ornithine [RHEA:15349]
Step 2 of 4: acetylglutamate kinase (EC 2.7.2.8). Genes: argB (GA0070214_105427, A0A1C4XEF6)
  N-acetyl-L-glutamate + ATP = N-acetyl-L-glutamyl 5-phosphate + ADP [RHEA:14629]
Step 3 of 4: N-acetyl-gamma-glutamyl-phosphate reductase (EC 1.2.1.38). Genes: argC (GA0070214_105425, A0A1C4XDZ8)
  N-acetyl-L-glutamate 5-semialdehyde + phosphate + NADP(+) = N-acetyl-L-glutamyl 5-phosphate + NADPH + H(+) [RHEA:21588]
Step 4 of 4: acetylornithine transaminase (EC 2.6.1.11). Genes: argD (GA0070214_105428, A0A1C4XE16)
  N(2)-acetyl-L-ornithine + 2-oxoglutarate = N-acetyl-L-glutamate 5-semialdehyde + L-glutamate [RHEA:18049]

Sub-pathway: carbamoyl phosphate from bicarbonate
Step 1 of 1: carbamoyl-phosphate synthase (glutamine-hydrolyzing) (EC 6.3.5.5). Genes: carA (GA0070214_105384, A0A1C4XD42)
  hydrogencarbonate + L-glutamine + 2 ATP + H2O = carbamoyl phosphate + L-glutamate + 2 ADP + phosphate + 2 H(+) [RHEA:18633]
  L-glutamine + H2O = L-glutamate + NH4(+) [RHEA:15889]
Step 1 of 1: carbamoyl-phosphate synthase (glutamine-hydrolyzing) (EC 6.3.5.5); carbamoyl-phosphate synthase (ammonia) (EC 6.3.4.16). Genes: carB (GA0070214_105385, A0A1C4XCQ1)
  hydrogencarbonate + L-glutamine + 2 ATP + H2O = carbamoyl phosphate + L-glutamate + 2 ADP + phosphate + 2 H(+) [RHEA:18633]
  hydrogencarbonate + NH4(+) + 2 ATP = carbamoyl phosphate + 2 ADP + phosphate + 2 H(+) [RHEA:18029]

Sub-pathway: L-arginine from L-ornithine and carbamoyl phosphate
Step 2 of 3: argininosuccinate synthase (EC 6.3.4.5). Genes: argG (GA0070214_1011112, A0A1C4UXK7), argG (GA0070214_105431, A0A1C4XF47)
  L-citrulline + L-aspartate + ATP = 2-(N(omega)-L-arginino)succinate + AMP + diphosphate + H(+) [RHEA:10932]
Step 3 of 3: argininosuccinate lyase (EC 4.3.2.1). Genes: argH (GA0070214_105432, A0A1C4XF59)
  2-(N(omega)-L-arginino)succinate = fumarate + L-arginine [RHEA:24020]

Not placed at a step:
Other members. Genes: argR (GA0070214_105430, A0A1C4XEK9)

Pathway: L-arginine biosynthesis (amino-acid biosynthesis) in Micromonospora chaiyaphumensis.
